Organism: Mus musculus (translated from human by orthology)
Evidence: text mining, prediction, high-throughput screens or automatic expansion of pathway diagrams; not curated as such by hand

Text-mined or predicted regulation:
- Transcription factors without a cited paper, each regulates transcription of [this gene product]: Cebpa, Ets1, Stat1, Tfap2c [PAZAR, DoRothEA confidence D]; E2f4 [ARACNe-GTEx, PAZAR, DoRothEA confidence D]; Six5 [ReMap, DoRothEA confidence D]

Target: Gfus
Identifier: P23591
Protein name: GDP-L-fucose synthase